AMP biosynthesis via salvage pathway in Acanthopleuribacter pedis

Class: Purine metabolism. Proteins placed by automatic annotation (unreviewed entries).

Sub-pathway: AMP from ADP
Step 1 of 1: adenylate kinase (EC 2.7.4.3). Genes: adk (J3U88_18295, A0A8J7U4A2)
  AMP + ATP = 2 ADP [RHEA:12973]

Sub-pathway: AMP from adenine
Step 1 of 1: adenine phosphoribosyltransferase (EC 2.4.2.7). Genes: apt (J3U88_00030, A0A8J7QEG0)
  AMP + diphosphate = 5-phospho-alpha-D-ribose 1-diphosphate + adenine [RHEA:16609]
